Carbohydrate-active enzymes of one genome, by CAZy family (locus or protein name [GenBank protein]).
Glycoside Hydrolases (GH) in 20 proteins; GlycosylTransferases (GT) in 26 proteins; Carbohydrate Esterases (CE) in 4 proteins; Carbohydrate-Binding Modules (CBM) in 3 proteins

GH1 (2): ckrop_1781 (BglA) [ACR18502.1]; ckrop_1985 (BgL) [ACR18693.1]
GH5 (1): ckrop_1577 [ACR18305.1]
GH13 (3): ckrop_0775 (TreY) [ACR17533.1]; ckrop_1267 [ACR18011.1]; ckrop_1713 [ACR18434.1]
GH25 (2): ckrop_0080 [ACR16877.1]; ckrop_1603 [ACR18332.1]
GH32 (2): ckrop_1697 (ScrB) [ACR18420.1]; ckrop_0255 (probable fragment) [ACR17042.1]
GH33 (1): ckrop_1872 (NanI) [ACR18588.1]
GH65 (1): ckrop_1954 [ACR18664.1]
GH76 (1): ckrop_0304 [ACR17087.1]
GH77 (1): ckrop_1330 [ACR18073.1]
GHnc (3): ckrop_0550 [ACR17321.1]; ckrop_0433 [ACR17210.1]; ckrop_0524 [ACR17297.1]
GT1 (1): ckrop_0204 [ACR16996.1]
GT2 (5): ckrop_0234 [ACR17025.1]; ckrop_0379 [ACR17158.1]; ckrop_0895 (Ppm1) [ACR17649.1]; ckrop_1519 (WbbL) [ACR18248.1]; ckrop_2043 [ACR18747.1]
GT4 (6): ckrop_0067 [ACR16864.1]; ckrop_0640 [ACR17403.1]; ckrop_0718 (Pimb') [ACR17479.1]; ckrop_1884 [ACR18599.1]; ckrop_1927 [ACR18641.1]; ckrop_1036 [ACR17789.1]
GT20 (1): ckrop_0351 (OtsA) [ACR17130.1]
GT28 (1): ckrop_0747 (MurG) [ACR17505.1]
GT39 (1): ckrop_0513 [ACR17286.1]
GT51 (2): ckrop_2013 [ACR18718.1]; ckrop_2086 [ACR18783.1]
GT53 (1): ckrop_0082 (EmbC) [ACR16879.1]
GT85 (1): ckrop_0083 [ACR16880.1]
GT87 (3): ckrop_1432 [ACR18170.1]; ckrop_0722 [ACR17483.1]; ckrop_0723 [ACR17484.1]
GT89 (1): ckrop_0095 [ACR16892.1]
GT119 (2): ckrop_0746 [ACR17504.1]; ckrop_0125 [ACR16922.1]
GTnc (1): ckrop_1894 [ACR18609.1]
CE1 (1): ckrop_0238 (CmtA) [ACR17028.1]
CE9 (1): ckrop_1866 [ACR18584.1]
CE14 (2): ckrop_0564 [ACR17335.1]; ckrop_0626 [ACR17389.1]
CBM48+GH13 (3): ckrop_0780 [ACR17537.1]; ckrop_1268 [ACR18012.1]; ckrop_0768 (TreZ) [ACR17526.1]

This is Corynebacterium kroppenstedtii DSM 44385.